A KEGG organism pathway
Organism: Pyricularia grisea (Eukaryotes > Fungi > Ascomycetes > Sordariomycetes)
Genes are placed on KEGG's reference pathway by orthology. The organism may not use every step.

Reaction sequence 1:
1) L-Aspartate => 4-Phospho-L-aspartate. ATP + L-Aspartate <=> ADP + 4-Phospho-L-aspartate (R00480, EC 2.7.2.4). Catalysed by aspartate kinase: PgNI_05957.
2) 4-Phospho-L-aspartate => L-Aspartate 4-semialdehyde. L-Aspartate 4-semialdehyde + Orthophosphate + NADP+ <=> 4-Phospho-L-aspartate + NADPH + H+ (R02291, EC 1.2.1.11). Catalysed by aspartate-semialdehyde dehydrogenase: PgNI_10300.
3) L-Aspartate 4-semialdehyde <=> L-Homoserine. L-Homoserine + NAD+ <=> L-Aspartate 4-semialdehyde + NADH + H+ (R01773, EC 1.1.1.3). Catalysed by homoserine dehydrogenase: PgNI_08225. Alternatively: L-Homoserine + NADP+ <=> L-Aspartate 4-semialdehyde + NADPH + H+ (R01775, EC 1.1.1.3). Catalysed by homoserine dehydrogenase: PgNI_08225.
4) L-Homoserine => O-Phospho-L-homoserine. ATP + L-Homoserine <=> ADP + O-Phospho-L-homoserine (R01771, EC 2.7.1.39). Catalysed by homoserine kinase: PgNI_01599.
5) O-Phospho-L-homoserine => L-Threonine. O-Phospho-L-homoserine + H2O <=> L-Threonine + Orthophosphate (R01466, EC 4.2.3.1). Catalysed by threonine synthase: PgNI_07048, PgNI_04478.

Reaction sequence 2:
1) 3-Phospho-D-glycerate <=> 3-Phosphonooxypyruvate. 3-Phospho-D-glycerate + NAD+ <=> 3-Phosphonooxypyruvate + NADH + H+ (R01513, EC 1.1.1.95). Catalysed by D-3-phosphoglycerate dehydrogenase / 2-oxoglutarate reductase: PgNI_06005, PgNI_07624.
2) 3-Phosphonooxypyruvate <=> O-Phospho-L-serine. O-Phospho-L-serine + 2-Oxoglutarate <=> 3-Phosphonooxypyruvate + L-Glutamate (R04173, EC 2.6.1.52). Catalysed by phosphoserine aminotransferase: PgNI_06853.
3) O-Phospho-L-serine => L-Serine. O-Phospho-L-serine + H2O <=> L-Serine + Orthophosphate (R00582, EC 3.1.3.3). Catalysed by phosphoserine phosphatase: PgNI_00337.

Reaction sequence 3:
1) Glycine + Lipoylprotein <=> [Protein]-S8-aminomethyldihydrolipoyllysine + CO2 (R03425, EC 1.4.4.2). Catalysed by glycine cleavage system P protein (glycine dehydrogenase): PgNI_10251.
2) [Protein]-S8-aminomethyldihydrolipoyllysine + Tetrahydrofolate <=> Dihydrolipoylprotein + 5,10-Methylenetetrahydrofolate + Ammonia (R04125, EC 2.1.2.10). Catalysed by glycine cleavage system T protein (aminomethyltransferase): PgNI_04677.
3) Dihydrolipoylprotein => Lipoylprotein. Dihydrolipoylprotein + NAD+ <=> Lipoylprotein + NADH + H+ (R03815, EC 1.8.1.4). Catalysed by dihydrolipoyl dehydrogenase: PgNI_00447.
4) From the substrate of step 2: Glycine + Tetrahydrofolate => Ammonia + 5,10-Methylenetetrahydrofolate. Glycine + Tetrahydrofolate + NAD+ <=> 5,10-Methylenetetrahydrofolate + Ammonia + CO2 + NADH + H+ (R01221, EC 1.4.1.27). Catalysed by glycine cleavage system P protein (glycine dehydrogenase): PgNI_10251; dihydrolipoyl dehydrogenase: PgNI_00447; glycine cleavage system T protein (aminomethyltransferase): PgNI_04677; glycine cleavage system H protein: PgNI_01464.

Reaction sequence 4:
1) L-Serine + L-Homocysteine => L-Cystathionine. L-Serine + L-Homocysteine <=> L-Cystathionine + H2O (R01290, EC 4.2.1.22). Catalysed by cystathionine beta-synthase: PgNI_02489.
2) L-Cystathionine <=> L-Cysteine. L-Cystathionine + H2O <=> L-Cysteine + Ammonia + 2-Oxobutanoate (R01001, EC 4.4.1.1). Catalysed by cystathionine gamma-lyase: PgNI_05013.

Reaction sequence 5 (genes listed for only part of it):
1) Betaine => N,N-Dimethylglycine. Reaction R13016. No gene is listed for this step.
2) N,N-Dimethylglycine => Sarcosine. N,N-Dimethylglycine + Tetrahydrofolate + Oxygen <=> Sarcosine + 5,10-Methylenetetrahydrofolate + Hydrogen peroxide (R01564, EC 1.5.3.10). Catalysed by dimethylglycine oxidase: PgNI_07803.
3) Sarcosine => Glycine. Sarcosine + H2O + Oxygen <=> Glycine + Formaldehyde + Hydrogen peroxide (R00610, EC 1.5.3.1). Catalysed by sarcosine oxidase / L-pipecolate oxidase: PgNI_04527.
4) Glycine <=> L-Serine. 5,10-Methylenetetrahydrofolate + Glycine + H2O <=> Tetrahydrofolate + L-Serine (R00945, EC 2.1.2.1). Catalysed by glycine hydroxymethyltransferase: PgNI_08348, PgNI_02913.
5) L-Serine => Pyruvate. L-Serine <=> Pyruvate + Ammonia (R00220, EC 4.3.1.17, 4.3.1.19). Catalysed by threonine dehydratase: PgNI_07648, PgNI_01542; L-serine/L-threonine ammonia-lyase: PgNI_06034.

Further reactions:
* Betaine aldehyde => Betaine. Betaine aldehyde + NAD+ + H2O <=> Betaine + NADH + 2 H+ (R02565, EC 1.2.1.8). Catalysed by betaine-aldehyde dehydrogenase: PgNI_07216.
* Betaine aldehyde => Betaine. Betaine aldehyde + NADP+ + H2O <=> Betaine + NADPH + 2 H+ (R02566, EC 1.2.1.8). Catalysed by betaine-aldehyde dehydrogenase: PgNI_07216.
* L-Threonine <=> Glycine. L-Threonine <=> Glycine + Acetaldehyde (R00751, EC 4.1.2.48). Catalysed by threonine aldolase: PgNI_04871.
* Glycine => Glyoxylate. Glycine + H2O + Oxygen <=> Glyoxylate + Ammonia + Hydrogen peroxide (R00366, EC 1.4.3.3). Catalysed by D-amino-acid oxidase: PgNI_03563.
* Aminoacetone => Methylglyoxal. Aminoacetone + H2O + Oxygen <=> Methylglyoxal + Ammonia + Hydrogen peroxide (R02529, EC 1.4.3.21, 1.4.3.4). Catalysed by monoamine oxidase: PgNI_06706, PgNI_02817; primary-amine oxidase: PgNI_05123, PgNI_10728, PgNI_11109, PgNI_00727, PgNI_02189, PgNI_02256.
* Glycine <=> Glyoxylate. Glycine + 2-Oxoglutarate <=> Glyoxylate + L-Glutamate (R00372, EC 2.6.1.44). Catalysed by alanine-glyoxylate transaminase / serine-glyoxylate transaminase / serine-pyruvate transaminase: PgNI_05685.
* Glycine => 5-Aminolevulinate. Succinyl-CoA + Glycine <=> 5-Aminolevulinate + CoA + CO2 (R00830, EC 2.3.1.37). Catalysed by 5-aminolevulinate synthase: PgNI_00852.
* Glycine <=> L-Allothreonine. L-Allothreonine <=> Glycine + Acetaldehyde (R06171, EC 4.1.2.48). Catalysed by threonine aldolase: PgNI_04871.
* L-Allothreonine => L-2-Amino-3-oxobutanoic acid. L-Allothreonine + NADP+ <=> L-2-Amino-3-oxobutanoic acid + NADPH + H+ (R10851, EC 1.1.1.381). Catalysed by 3-hydroxy acid dehydrogenase / malonic semialdehyde reductase: PgNI_03279.
* L-Threonine => 2-Oxobutanoate. L-Threonine <=> 2-Oxobutanoate + Ammonia (R00996, EC 4.3.1.19). Catalysed by threonine dehydratase: PgNI_07648, PgNI_01542; L-serine/L-threonine ammonia-lyase: PgNI_06034.
* L-Serine <=> Hydroxypyruvate. L-Serine + Pyruvate <=> Hydroxypyruvate + L-Alanine (R00585, EC 2.6.1.51). Catalysed by alanine-glyoxylate transaminase / serine-glyoxylate transaminase / serine-pyruvate transaminase: PgNI_05685.
* L-Serine <=> Glycine. L-Serine + Glyoxylate <=> Hydroxypyruvate + Glycine (R00588, EC 2.6.1.45). Catalysed by alanine-glyoxylate transaminase / serine-glyoxylate transaminase / serine-pyruvate transaminase: PgNI_05685.
* D-Serine <=> Pyruvate. D-Serine <=> Pyruvate + Ammonia (R00221, EC 4.3.1.18). Catalysed by D-serine ammonia-lyase: PgNI_05084.
* L-Serine => L-Cysteine. L-Serine + Hydrogen sulfide <=> L-Cysteine + H2O (R00891, EC 4.2.1.22). Catalysed by cystathionine beta-synthase: PgNI_02489.
* L-Serine => Phosphatidylserine. CDP-diacylglycerol + L-Serine <=> CMP + Phosphatidylserine (R01800, EC 2.7.8.8). Catalysed by CDP-diacylglycerol---serine O-phosphatidyltransferase: PgNI_00471.
* L-Serine => L-Tryptophan. L-Serine + Indoleglycerol phosphate <=> L-Tryptophan + D-Glyceraldehyde 3-phosphate + H2O (R02722, EC 4.2.1.20). Catalysed by tryptophan synthase: PgNI_00962.
* D-Glycerate => 3-Phospho-D-glycerate. ATP + D-Glycerate <=> ADP + 3-Phospho-D-glycerate (R01514, EC 2.7.1.31). Catalysed by D-glycerate 3-kinase: PgNI_01718.
* D-Glycerate => 2-Phospho-D-glycerate. D-Glycerate + ATP <=> 2-Phospho-D-glycerate + ADP (R08572, EC 2.7.1.165). Catalysed by glycerate 2-kinase: PgNI_02840.
* 2-Phospho-D-glycerate <=> 3-Phospho-D-glycerate (R01518, EC 5.4.2.12). Catalysed by 2,3-bisphosphoglycerate-independent phosphoglycerate mutase: PgNI_08368.

Name of this pathway: Glycine, serine and threonine metabolism - Pyricularia grisea
KEGG pathway pgri00260
Class: Metabolism > Amino acid metabolism

Serine is derived from 3-phospho-D-glycerate, an intermediate of glycolysis, and glycine is derived from serine. Threonine is an essential amino acid, which animals cannot synthesize. In bacteria and plants, threonine is derived from aspartate.

Modules complete in this genome:
* Serine biosynthesis, glycerate-3P => serine (M00020)
* Cysteine biosynthesis, homocysteine + serine => cysteine (M00338)
* Threonine biosynthesis, aspartate => homoserine => threonine (M00018)
* Glycine cleavage system (M00621)
